L-phenylalanine biosynthesis in Peribacillus deserti

Class: Amino-acid biosynthesis. Proteins placed by automatic annotation (unreviewed entries).

Sub-pathway: phenylpyruvate from prephenate
Step 1 of 1: prephenate dehydratase (EC 4.2.1.51). Genes: pheA (CUU66_08790, A0A2N5M701)
  prephenate + H(+) = 3-phenylpyruvate + CO2 + H2O [RHEA:21648]
